Organism: Arabidopsis thaliana
Source: MapMan bin assignment (PLAZA 5.0)

Genes assigned to this bin (1):
- AT1G18070 (Translation elongation factor EF1A/initiation factor IF2gamma family protein)

MapMan bin: Protein biosynthesis > mRNA quality control > NMD Nonsense-Mediated Decay > eRF1-eRF3 aberrant mRNA detection complex > GTPase component eRF3
Identifier: 17.3.2.1.2
Parent bin: Protein biosynthesis > mRNA quality control > NMD Nonsense-Mediated Decay > eRF1-eRF3 aberrant mRNA detection complex
